MapMan bin: Chromatin organisation > chromatin structure > structure modulation
Species: Capsicum annuum
Database: MapMan bin assignment (PLAZA 5.0)
Identifier: 12.1.4
Parent bin: Chromatin organisation > chromatin structure
Child terms with annotated genes: Chromatin organisation > chromatin structure > structure modulation > regulatory factor (DEK) (4)

Chromatin organisation > chromatin structure > structure modulation > regulatory factor (DEK) (4):
CAN.G732.10, CAN.G65.117, CAN.G337.4, CAN.G492.36
